# Vitamin B6 metabolism - Serratia fonticola GS2
KEGG pathway sfg00750
Organism: Serratia fonticola GS2 (Prokaryotes > Bacteria > Enterobacteria > Serratia)
Projected from a reference pathway through KEGG orthologs, so not all of it need apply to this organism.
Class: Metabolism > Metabolism of cofactors and vitamins

Pyridoxal phosphate biosynthesis, erythrose-4P => pyridoxal-P (module M00124, complete in this genome):
1. D-Erythrose 4-phosphate <=> 4-Phospho-D-erythronate. D-Erythrose 4-phosphate + NAD+ + H2O <=> 4-Phospho-D-erythronate + NADH + H+ (R01825, EC 1.2.1.72). Catalysed by D-erythrose 4-phosphate dehydrogenase: gapA (AV650_25180).
2. 4-Phospho-D-erythronate <=> 2-Oxo-3-hydroxy-4-phosphobutanoate. 4-Phospho-D-erythronate + NAD+ <=> 2-Oxo-3-hydroxy-4-phosphobutanoate + NADH + H+ (R04210, EC 1.1.1.290). Catalysed by erythronate-4-phosphate dehydrogenase: AV650_21725.
3. 2-Oxo-3-hydroxy-4-phosphobutanoate <=> O-Phospho-4-hydroxy-L-threonine. O-Phospho-4-hydroxy-L-threonine + 2-Oxoglutarate <=> 2-Oxo-3-hydroxy-4-phosphobutanoate + L-Glutamate (R05085, EC 2.6.1.52). Catalysed by phosphoserine aminotransferase: AV650_13265.
4. O-Phospho-4-hydroxy-L-threonine => 2-Amino-3-oxo-4-phosphonooxybutyrate. O-Phospho-4-hydroxy-L-threonine + NAD+ <=> 2-Amino-3-oxo-4-phosphonooxybutyrate + NADH + H+ (R05681, EC 1.1.1.262). Catalysed by 4-hydroxythreonine-4-phosphate dehydrogenase: pdxA (AV650_07435).
5. 2-Amino-3-oxo-4-phosphonooxybutyrate => 3-Amino-2-oxopropyl phosphate. 2-Amino-3-oxo-4-phosphonooxybutyrate <=> 3-Amino-2-oxopropyl phosphate + CO2 (R07406, EC 1.1.1.262). Catalysed by 4-hydroxythreonine-4-phosphate dehydrogenase: pdxA.
6. 3-Amino-2-oxopropyl phosphate => Pyridoxine phosphate. 3-Amino-2-oxopropyl phosphate + 1-Deoxy-D-xylulose 5-phosphate <=> Pyridoxine phosphate + Orthophosphate + 2 H2O (R05838, EC 2.6.99.2). Catalysed by pyridoxine 5-phosphate synthase: AV650_23740.
7. Pyridoxine phosphate => Pyridoxal phosphate. Pyridoxine phosphate + Oxygen <=> Hydrogen peroxide + Pyridoxal phosphate (R00278, EC 1.4.3.5). Catalysed by pyridoxamine 5'-phosphate oxidase: AV650_16100.

Further reactions:
- O-Phospho-4-hydroxy-L-threonine => 4-Hydroxy-L-threonine. O-Phospho-4-hydroxy-L-threonine + H2O <=> 4-Hydroxy-L-threonine + Orthophosphate (R05086, EC 4.2.3.1). Catalysed by threonine synthase: AV650_07280.
- Pyridoxine <=> Pyridoxal. Pyridoxine + NADP+ <=> Pyridoxal + NADPH + H+ (R01708, EC 1.1.1.65). Catalysed by pyridoxine 4-dehydrogenase: AV650_20305.
- Pyridoxal => Pyridoxal phosphate. ATP + Pyridoxal <=> ADP + Pyridoxal phosphate (R00174, EC 2.7.1.35). Catalysed by pyridoxine kinase: AV650_17225.
- Pyridoxine <=> Pyridoxal. Pyridoxine + Oxygen <=> Pyridoxal + Hydrogen peroxide (R01711, EC 1.4.3.5). Catalysed by pyridoxamine 5'-phosphate oxidase: AV650_16100.
- Pyridoxine => Pyridoxine phosphate. ATP + Pyridoxine <=> ADP + Pyridoxine phosphate (R01909, EC 2.7.1.35). Catalysed by pyridoxine kinase: AV650_17225.
- Pyridoxamine phosphate => Pyridoxal phosphate. Pyridoxamine phosphate + H2O + Oxygen <=> Pyridoxal phosphate + Ammonia + Hydrogen peroxide (R00277, EC 1.4.3.5). Catalysed by pyridoxamine 5'-phosphate oxidase: AV650_16100.
- Pyridoxamine <=> Pyridoxal. Pyridoxamine + H2O + Oxygen <=> Pyridoxal + Ammonia + Hydrogen peroxide (R01710, EC 1.4.3.5). Catalysed by pyridoxamine 5'-phosphate oxidase: AV650_16100.
- Pyridoxamine => Pyridoxamine phosphate. ATP + Pyridoxamine <=> ADP + Pyridoxamine phosphate (R02493, EC 2.7.1.35). Catalysed by pyridoxine kinase: AV650_17225.

Modules complete in this genome:
- Pyridoxal phosphate biosynthesis, erythrose-4P => pyridoxal-P (M00124)
